One subsystem of EMBL GEMs Bifidobacterium callitrichos DSM 23973, a genome-scale metabolic model of Bifidobacterium callitrichos DSM 23973: 43 reactions and 2 genes.
The model file names no subsystems; reactions are grouped by the subsystem or pathway that their identifiers have in BiGG, VMH, KEGG or MetaCyc, so a group may be only a fragment of its pathway.

1. LalaDgluMdap (tripeptide) transport via diffusion (extracellular to periplasm)
   L-alanine-D-glutamate-meso-2,6-diaminoheptanedioate [extracellular space] <=> L-alanine-D-glutamate-meso-2,6-diaminoheptanedioate [periplasm]

2. LalaDgluMdapDala (pentapeptide) transport via diffusion (extracellular to periplasm)
   L-alanine-D-glutamate-meso-2,6-diaminoheptanedioate-D-alanine [extracellular space] <=> L-alanine-D-glutamate-meso-2,6-diaminoheptanedioate-D-alanine [periplasm]

3. N-Acetyl-D-glucosamine transport via diffusion (extracellular to periplasm)
   N-Acetyl-D-glucosamine [extracellular space] <=> N-Acetyl-D-glucosamine [periplasm]

4. Adenine transport via diffusion (extracellular to periplasm)
   Adenine [extracellular space] <=> Adenine [periplasm]

5. L-alanine transport via diffusion (extracellular to periplasm)
   L-Alanine [extracellular space] <=> L-Alanine [periplasm]

6. Allantoin transport via diffusion (extracellular to periplasm)
   Allantoin [extracellular space] <=> Allantoin [periplasm]

7. GlcNAc-anhMurNAc transport via diffusion (extracellular to periplasm)
   N-Acetyl-D-glucosamine(anhydrous)N-Acetylmuramic acid [extracellular space] <=> N-Acetyl-D-glucosamine(anhydrous)N-Acetylmuramic acid [periplasm]

8. L-aspartate transport via diffusion (extracellular to periplasm)
   L-Aspartate [extracellular space] <=> L-Aspartate [periplasm]

9. Beta-alanine transport via diffusion (extracellular to periplasm)
   Beta-Alanine [extracellular space] <=> Beta-Alanine [periplasm]

10. Calcium (Ca+2) transport via diffusion (extracellular to periplasm), EC 3.6.3.8
   Calcium [extracellular space] <=> Calcium [periplasm]

11. Chloride (Cl-1) transport via diffusion (extracellular to periplasm)
   Chloride [extracellular space] <=> Chloride [periplasm]

12. L-cysteine transport via diffusion (extracellular to periplasm)
   L-Cysteine [extracellular space] <=> L-Cysteine [periplasm]

13. D-arabinose transport via diffusion (extracellular to periplasm)
   D Arabinose [extracellular space] <=> D Arabinose [periplasm]
   Genes: WP_043163939.1

14. Decanoate transport via diffusion (extracellular to periplasm)
   Decanoate (n-C10:0) [extracellular space] <=> Decanoate (n-C10:0) [periplasm]

15. D-serine transport via diffusion (extracellular to periplasm)
   D-Serine [extracellular space] <=> D-Serine [periplasm]

16. D-fructose transport via diffusion (extracellular to periplasm)
   D-Fructose [extracellular space] <=> D-Fructose [periplasm]

17. L-fucose transport via diffusion (extracellular to periplasm)
   L-Fucose [extracellular space] <=> L-Fucose [periplasm]

18. Fumarate transport via diffusion (extracellular to periplasm)
   Fumarate [extracellular space] <=> Fumarate [periplasm]

19. Glycine transport via diffusion (extracellular to periplasm)
   Glycine [extracellular space] <=> Glycine [periplasm]

20. H2O transport via diffusion (extracellular to periplasm)
   H2O [extracellular space] <=> H2O [periplasm]
   Genes: none (spontaneous)

21. H2s transport via diffusion (extracellular to periplasm)
   Hydrogen sulfide [extracellular space] <=> Hydrogen sulfide [periplasm]

22. Potassium transport via diffusion (extracellular to periplasm)
   Potassium [extracellular space] <=> Potassium [periplasm]

23. Malate transport via diffusion (extracellular to periplasm)
   L-Malate [extracellular space] <=> L-Malate [periplasm]

24. Melibiose transport via diffusion (extracellular to periplasm)
   Melibiose [extracellular space] <=> Melibiose [periplasm]

25. L-methionine transport via diffusion (extracellular to periplasm)
   L-Methionine [extracellular space] <=> L-Methionine [periplasm]

26. Magnesium (Mg+2) transport via diffusion (extracellular to periplasm)
   Magnesium [extracellular space] <=> Magnesium [periplasm]

27. S-methyl-L-methionine transport via diffusion (extracellular to periplasm)
   S-Methyl-L-methionine [extracellular space] <=> S-Methyl-L-methionine [periplasm]

28. Ammonia transport via diffusion (extracellular to periplasm)
   Ammonium [extracellular space] <=> Ammonium [periplasm]
   Genes: none (spontaneous)

29. Nitrite transport via diffusion (extracellular to periplasm)
   Nitrite [extracellular space] <=> Nitrite [periplasm]

30. Oxaloacetate transport via diffusion extracellular to periplasm, EC 5.3.2.2
   Oxaloacetate [extracellular space] <=> Oxaloacetate [periplasm]

31. Orotate transport via diffusion (extracellular to periplasm)
   Orotate [extracellular space] <=> Orotate [periplasm]

32. L-phenylalanine transport via diffusion (extracellular to periplasm)
   L-Phenylalanine [extracellular space] <=> L-Phenylalanine [periplasm]

33. Phosphonate transport via diffusion (extracellular to periplasm)
   Phosphonate [extracellular space] <=> Phosphonate [periplasm]

34. Raffinose transport transport via diffusion extracellular to periplasm
   Raffinose [extracellular space] <=> Raffinose [periplasm]
   Genes: WP_043163939.1

35. Ribose transport via diffusion (extracellular to periplasm)
   D-Ribose [extracellular space] <=> D-Ribose [periplasm]

36. Salicin transport transport via diffusion extracellular to periplasm
   Salicin [extracellular space] <=> Salicin [periplasm]
   Genes: WP_043163939.1

37. Succinate transport via diffusion (extracellular to periplasm)
   Succinate [extracellular space] <=> Succinate [periplasm]

38. Sucrose transport transport via diffusion (extracellular to periplasm)
   Sucrose [extracellular space] <=> Sucrose [periplasm]

39. Sucrose transport via permease
   Sucrose [periplasm] => Sucrose [cytosol]
   Genes: WP_043165165.1

40. L-tryptophan transport via diffusion (extracellular to periplasm)
   L-Tryptophan [extracellular space] <=> L-Tryptophan [periplasm]

41. UMP transport via diffusion (extracellular to periplasm)
   UMP [extracellular space] <=> UMP [periplasm]

42. L-xylulose transport via diffusion (extracellular to periplasm)
   L-Xylulose [extracellular space] <=> L-Xylulose [periplasm]

43. Zinc (Zn+2) transport via diffusion (extracellular to periplasm)
   Zinc [extracellular space] <=> Zinc [periplasm]

Genes: WP_043163939.1, WP_043165165.1

Subsystem: Transport, Outer Membrane Porin